Organism: Homo sapiens

Predicted complexes listed under this subunit:
[this subunit], VLDLR [hu.MAP3]
SYT5, [this subunit], SYT2 [hu.MAP2]
SYT5, [this subunit], VLDLR [hu.MAP3]
[this subunit], VLDLR, MCTS1 [hu.MAP3]
SYT5, [this subunit], VLDLR, MCTS1 [hu.MAP3]
CACNB4, CACNA1A, [this subunit] [CFinder, Compleat]
SYT5, [this subunit], VLDLR, SYT2 [hu.MAP2, hu.MAP3]
SYT5, [this subunit], AFF3, VLDLR, SYT2, TRMT10A, MCTS1 [hu.MAP3]
ARHGAP10, SYT5, [this subunit], VLDLR, ROR1, SYT2, TRMT10A [hu.MAP3]

Subunit: SYT1